Organism: Triticum turgidum
Source: MapMan bin assignment (PLAZA 5.0)

Genes assigned to this bin (4):
TRITD3Av1G159740, TRITD3Bv1G139410, TRITD2Bv1G108600, TRITD4Av1G200690

MapMan bin: Lipid metabolism > fatty acid biosynthesis > acetyl-CoA generation > plastidial pyruvate kinase
Identifier: 5.1.2.1
Parent bin: Lipid metabolism > fatty acid biosynthesis > acetyl-CoA generation
